Organism: Plasmodium vivax. Proteins placed by automatic annotation (unreviewed entries).

Member: cytochrome-c oxidase (EC 7.1.1.9). Genes: cox1 (D3VZI4), coxI (D7USP4), R4JKS1, R4JM93, R4JP28, COX1 (S4TT54), S5VPX7
  4 Fe(II)-[cytochrome c] + O2 + 8 H(+)(in) = 4 Fe(III)-[cytochrome c] + 2 H2O + 4 H(+)(out) [RHEA:11436]

Pathway: oxidative phosphorylation (energy metabolism) in Plasmodium vivax.
